Transport in Demetria terragena DSM 11295
Subsystem of EMBL GEMs Demetria terragena DSM 11295, a genome-scale metabolic model of Demetria terragena DSM 11295. It holds 61 reactions and 60 genes.
The model file names no subsystems; reactions are grouped by the subsystem or pathway that their identifiers have in BiGG, VMH, KEGG or MetaCyc, so a group may be only a fragment of its pathway.

1. 2 Phosphoglycolate transport inout via proton symport
   H+ [extracellular space] + 2-Phosphoglycolate [extracellular space] <-> 2-Phosphoglycolate [cytosol] + H+ [cytosol]

2. ACYSBMNt
   Acetyl-cystine-bimane [cytosol] <-> Acetyl-cystine-bimane [extracellular space]

3. Adenosine transport in via proton symport
   Adenosine [extracellular space] + H+ [extracellular space] -> Adenosine [cytosol] + H+ [cytosol]
   Genes: WP_018157533.1

4. L asparagine reversible transport via proton symport
   L-Asparagine [extracellular space] + H+ [extracellular space] <-> L-Asparagine [cytosol] + H+ [cytosol]

5. BMNt
   Bimane [cytosol] <-> Bimane [extracellular space]

6. Calcium transport inout via proton antiporter
   Calcium [cytosol] + H+ [extracellular space] <-> H+ [cytosol] + Calcium [extracellular space]
   Genes: WP_018155849.1

7. Cadmium transport out via ABC system, EC 3.6.3.46
   ATP [cytosol] + Cadmium [cytosol] + H2O [cytosol] -> ADP [cytosol] + H+ [cytosol] + Phosphate [cytosol] + Cadmium [extracellular space]
   Genes: WP_018157933.1

8. Cadminum transport out via antiport
   Cadmium [cytosol] + H+ [extracellular space] + Potassium [extracellular space] -> H+ [cytosol] + Potassium [cytosol] + Cadmium [extracellular space]
   Genes: WP_018157283.1

9. Choline transport via ABC system
   ATP [cytosol] + H2O [cytosol] + Choline [extracellular space] -> ADP [cytosol] + Choline [cytosol] + H+ [cytosol] + Phosphate [cytosol]
   Genes: (WP_018157563.1 and WP_018157564.1) or (WP_018157828.1 and WP_018157829.1 and WP_018157830.1 and WP_018157831.1)

10. Choline sulfate transport in via ABC system
   ATP [cytosol] + H2O [cytosol] + Choline sulfate [extracellular space] -> ADP [cytosol] + H+ [cytosol] + Phosphate [cytosol] + Choline sulfate [cytosol]

11. Citrate transport in via Ni complex
   Citrate [extracellular space] + H+ [extracellular space] + Nickel [extracellular space] -> Citrate [cytosol] + H+ [cytosol] + Nickel [cytosol]

12. Cobalt (Co+2) transport via diffusion (extracellular to cytoplasm)
   Co2+ [cytosol] <-> Co2+ [extracellular space]
   Genes: WP_018156136.1

13. L-carnitine transport via ABC system
   ATP [cytosol] + H2O [cytosol] + L-Carnitine [extracellular space] -> ADP [cytosol] + L-Carnitine [cytosol] + H+ [cytosol] + Phosphate [cytosol]
   Genes: (WP_018157563.1 and WP_018157564.1) or (WP_018157828.1 and WP_018157829.1 and WP_018157830.1 and WP_018157831.1)

14. Cytosine transport in via proton symport
   Cytosine [extracellular space] + H+ [extracellular space] -> Cytosine [cytosol] + H+ [cytosol]
   Genes: WP_018157533.1

15. D-alanine transport via proton symport
   D-Alanine [extracellular space] + H+ [extracellular space] <-> D-Alanine [cytosol] + H+ [cytosol]
   Genes: WP_018157964.1

16. Ethanolamine transport inout via proton symport
   Ethanolamine [extracellular space] + H+ [extracellular space] -> Ethanolamine [cytosol] + H+ [cytosol]
   Genes: WP_026181024.1

17. Iron (II) transport via ABC system
   ATP [cytosol] + H2O [cytosol] + Fe2+ [extracellular space] -> ADP [cytosol] + Fe2+ [cytosol] + H+ [cytosol] + Phosphate [cytosol]
   Genes: WP_018158034.1 and WP_083915531.1

18. Iron (III) transport via ABC system, EC 3.6.3.30
   ATP [cytosol] + H2O [cytosol] + Fe3+ [extracellular space] -> ADP [cytosol] + Fe3+ [cytosol] + H+ [cytosol] + Phosphate [cytosol]
   Genes: WP_018158034.1 and WP_083915531.1

19. Folate transport via proton simport
   H+ [extracellular space] + Folate [extracellular space] <-> H+ [cytosol] + Folate [cytosol]

20. D-fructose transport in via proton symport (periplasm)
   D-Fructose [periplasm] + H+ [periplasm] -> D-Fructose [cytosol] + H+ [cytosol]
   Genes: WP_018157619.1

21. D-galacturonate transport via proton symport, reversible
   D-Galacturonate [extracellular space] + H+ [extracellular space] <-> D-Galacturonate [cytosol] + H+ [cytosol]
   Genes: WP_083915594.1

22. D-glucose transport via ABC system, EC 3.6.3.17
   ATP [cytosol] + H2O [cytosol] + D-Glucose [extracellular space] -> ADP [cytosol] + D-Glucose [cytosol] + H+ [cytosol] + Phosphate [cytosol]
   Genes: WP_018156845.1 and WP_018156846.1 and WP_018156847.1

23. D gluconate transport via proton symport
   H+ [extracellular space] + D Gluconate [extracellular space] -> H+ [cytosol] + D Gluconate [cytosol]
   Genes: WP_018155184.1 or WP_018155496.1

24. D-gluconate transport via proton symport, reversible
   D-Gluconate [extracellular space] + H+ [extracellular space] <-> D-Gluconate [cytosol] + H+ [cytosol]
   Genes: WP_018155184.1 or WP_018155496.1

25. D-glucuronate transport via proton symport, reversible
   D-Glucuronate [extracellular space] + H+ [extracellular space] <-> D-Glucuronate [cytosol] + H+ [cytosol]
   Genes: WP_083915594.1

26. L-glutamine transport via ABC system, EC 3.6.3.21
   ATP [cytosol] + H2O [cytosol] + L-Glutamine [extracellular space] -> ADP [cytosol] + L-Glutamine [cytosol] + H+ [cytosol] + Phosphate [cytosol]
   Genes: (WP_018155112.1 and WP_018155821.1 and WP_018157719.1) or (WP_018155112.1 and WP_018155114.1 and WP_018155115.1 and WP_083915425.1)

27. L-glutamate transport via ABC system, EC 3.6.3.21
   ATP [cytosol] + H2O [cytosol] + L-Glutamate [extracellular space] -> ADP [cytosol] + L-Glutamate [cytosol] + H+ [cytosol] + Phosphate [cytosol]
   Genes: WP_018155115.1 and WP_018155820.1

28. Glycine betaine transport via ABC system
   ATP [cytosol] + H2O [cytosol] + Glycine betaine [extracellular space] -> ADP [cytosol] + Glycine betaine [cytosol] + H+ [cytosol] + Phosphate [cytosol]
   Genes: (WP_018157563.1 and WP_018157564.1) or (WP_018155530.1 and WP_018155531.1 and WP_083915443.1) or (WP_018157828.1 and WP_018157829.1 and WP_018157830.1 and WP_018157831.1)

29. Glycine betaine transport via proton symport, reversible
   Glycine betaine [extracellular space] + H+ [extracellular space] <-> Glycine betaine [cytosol] + H+ [cytosol]
   Genes: WP_018156478.1 or WP_018156712.1

30. Glycerol transport via uniport (facilitated diffusion)
   Glycerol [extracellular space] -> Glycerol [cytosol]
   Genes: WP_026181318.1

31. Hexadecanoate transport via proton symport
   H+ [periplasm] + Hexadecanoate (n-C16:0) [periplasm] -> H+ [cytosol] + Hexadecanoate (n-C16:0) [cytosol]
   Genes: WP_018156646.1

32. Mercury transport
   Hg2+ [extracellular space] <-> Hg2+ [cytosol]
   Genes: WP_018155609.1

33. L histidine reversible transport via proton symport
   H+ [extracellular space] + L-Histidine [extracellular space] <-> H+ [cytosol] + L-Histidine [cytosol]
   Genes: WP_018156049.1

34. Inosine transport in via proton symport
   H+ [extracellular space] + Inosine [extracellular space] -> H+ [cytosol] + Inosine [cytosol]
   Genes: WP_018157533.1

35. Lactose transport via ABC system (import)
   ATP [cytosol] + H2O [cytosol] + Lactose [extracellular space] -> ADP [cytosol] + H+ [cytosol] + Lactose [cytosol] + Phosphate [cytosol]
   Genes: WP_018155002.1 and WP_018157977.1 and WP_018157978.1

36. L LACt3
   L-Lactate [cytosol] + H+ [extracellular space] -> H+ [cytosol] + L-Lactate [extracellular space]
   Genes: WP_018157140.1

37. Maltose transport via ABC system, EC 3.6.3.19
   ATP [cytosol] + H2O [cytosol] + Maltose [extracellular space] -> ADP [cytosol] + H+ [cytosol] + Maltose [cytosol] + Phosphate [cytosol]
   Genes: WP_018156845.1 and WP_018156846.1 and WP_018156847.1

38. MALTHPabc
   ATP [cytosol] + H2O [cytosol] + Maltoheptaose [extracellular space] -> ADP [cytosol] + H+ [cytosol] + Maltoheptaose [cytosol] + Phosphate [cytosol]
   Genes: WP_018156845.1 and WP_018156846.1 and WP_018156847.1

39. Maltose transport via PEP:Pyr PTS
   Phosphoenolpyruvate [cytosol] + Maltose [extracellular space] -> Maltose 6'-phosphate [cytosol] + Pyruvate [cytosol]

40. Magnesium transport in/out via permease (no H+)
   Magnesium [extracellular space] -> Magnesium [cytosol]
   Genes: WP_018156136.1 or WP_018156722.1

41. Manganese transport in via proton symport
   H+ [extracellular space] + Mn2+ [extracellular space] -> H+ [cytosol] + Mn2+ [cytosol]
   Genes: WP_083915578.1

42. Sodium proton antiporter (H:NA is 2)
   Sodium [cytosol] + 2 H+ [extracellular space] -> 2 H+ [cytosol] + Sodium [extracellular space]
   Genes: WP_018157223.1 or WP_026181319.1

43. O-antigen unit (O5) translocase
   H+ [periplasm] + Undecaprenyl diphosphate galactose-rhamnose-mannose-abequose-acetyl [cytosol] -> H+ [cytosol] + Undecaprenyl diphosphate galactose-rhamnose-mannose-abequose-acetyl [periplasm]

44. O-antigen unit (O5) translocase
   Undecaprenyl diphosphate galactose-rhamnose-mannose-abequose-acetyl [periplasm] -> Undecaprenyl diphosphate galactose-rhamnose-mannose-abequose-acetyl [extracellular space]

45. Phosphate transport via ABC system, EC 3.6.3.27
   ATP [cytosol] + H2O [cytosol] + Phosphate [extracellular space] -> ADP [cytosol] + H+ [cytosol] + 2 Phosphate [cytosol]
   Genes: WP_018158049.1

46. L-proline transport via ABC system
   ATP [cytosol] + H2O [cytosol] + L-Proline [extracellular space] -> ADP [cytosol] + H+ [cytosol] + Phosphate [cytosol] + L-Proline [cytosol]
   Genes: (WP_018157563.1 and WP_018157564.1) or (WP_018157828.1 and WP_018157829.1 and WP_018157830.1 and WP_018157831.1)

47. Raffinose transport in via proton symport
   H+ [extracellular space] + Raffinose [extracellular space] -> H+ [cytosol] + Raffinose [cytosol]

48. D-ribose transport via ABC system, EC 3.6.3.17
   ATP [cytosol] + H2O [cytosol] + D-Ribose [extracellular space] -> ADP [cytosol] + H+ [cytosol] + Phosphate [cytosol] + D-Ribose [cytosol]
   Genes: WP_018156845.1 and WP_018156846.1 and WP_018156847.1

49. SKMt2
   H+ [extracellular space] + Shikimate [extracellular space] <-> H+ [cytosol] + Shikimate [cytosol]
   Genes: WP_018155393.1

50. Sulfate transport in via proton symport
   H+ [extracellular space] + Sulfate [extracellular space] -> H+ [cytosol] + Sulfate [cytosol]
   Genes: WP_018157918.1

51. Spermidine transport via ABC system, EC 3.6.3.31
   ATP [cytosol] + H2O [cytosol] + Spermidine [extracellular space] -> ADP [cytosol] + H+ [cytosol] + Phosphate [cytosol] + Spermidine [cytosol]

52. L threonine reversible transport via proton symport
   H+ [extracellular space] + L-Threonine [extracellular space] <-> H+ [cytosol] + L-Threonine [cytosol]
   Genes: WP_083915515.1

53. Trehalose  transport via ABC system
   ATP [cytosol] + H2O [cytosol] + Trehalose [extracellular space] -> ADP [cytosol] + H+ [cytosol] + Phosphate [cytosol] + Trehalose [cytosol]
   Genes: WP_018156845.1 and WP_018156846.1 and WP_018156847.1

54. Uracil transport in via proton symport
   H+ [extracellular space] + Uracil [extracellular space] -> H+ [cytosol] + Uracil [cytosol]
   Genes: WP_018155750.1 or WP_083915506.1

55. Urate permease
   H+ [extracellular space] + Urate [extracellular space] <-> H+ [cytosol] + Urate [cytosol]
   Genes: WP_018157372.1

56. Xanthine transport in via proton symport
   H+ [extracellular space] + Xanthine [extracellular space] -> H+ [cytosol] + Xanthine [cytosol]
   Genes: WP_018157372.1

57. D-xylose transport via ABC system
   ATP [cytosol] + H2O [cytosol] + D-Xylose [extracellular space] -> ADP [cytosol] + H+ [cytosol] + Phosphate [cytosol] + D-Xylose [cytosol]
   Genes: (WP_018155225.1 and WP_040385160.1 and WP_051080118.1) or (WP_018156845.1 and WP_018156846.1 and WP_018156847.1) or (WP_018157394.1 and WP_018157395.1 and WP_040385329.1)

58. Citrate transport in via Zn complex
   Citrate [extracellular space] + H+ [extracellular space] + Zinc [extracellular space] -> Citrate [cytosol] + H+ [cytosol] + Zinc [cytosol]

59. Zinc transport out via antiport
   Zinc [cytosol] + H+ [extracellular space] + Potassium [extracellular space] -> H+ [cytosol] + Potassium [cytosol] + Zinc [extracellular space]
   Genes: WP_018157283.1

60. Copper transport via ABC system, EC 3.6.3.4
   ATP [cytosol] + H2O [cytosol] + Cu2+ [extracellular space] -> ADP [cytosol] + Cu2+ [cytosol] + H+ [cytosol] + Phosphate [cytosol]
   Genes: WP_018155611.1

61. Copper export via ATPase, EC 3.6.3.4
   ATP [cytosol] + Cu2+ [cytosol] + H2O [cytosol] -> ADP [cytosol] + H+ [cytosol] + Phosphate [cytosol] + Cu2+ [extracellular space]
   Genes: WP_018155611.1